A KEGG organism pathway
Organism: Corynebacterium atrinae (Prokaryotes > Bacteria > Actinomycetota > Corynebacterium)
Projected from a reference pathway through KEGG orthologs, so not all of it need apply to this organism.

Reactions
- Acrylamide => Acrylic acid. Acrylic acid + Ammonia <=> Acrylamide + H2O (R05551, EC 3.5.1.4). Catalysed by amidase: nylA (CATRI_12545).
- 2-Phenylacetamide => Phenylacetic acid. 2-Phenylacetamide + H2O <=> Phenylacetic acid + Ammonia (R02540, EC 3.5.1.4). Catalysed by amidase: nylA.

This pathway is Styrene degradation - Corynebacterium atrinae.
KEGG pathway catr00643
Class: Metabolism > Xenobiotics biodegradation and metabolism
